EMBL GEMs Pseudovibrio hongkongensis UST20140214 015B: NAD Metabolism
Organism: Pseudovibrio hongkongensis UST20140214 015B
4 reactions and 3 genes.
The model file names no subsystems; reactions are grouped by the subsystem or pathway that their identifiers have in BiGG, VMH, KEGG or MetaCyc, so a group may be only a fragment of its pathway.

- ATP + Deamino-NAD+ + L-Glutamine + H2O → AMP + L-Glutamate + H+ + Nicotinamide adenine dinucleotide + Diphosphate in the cytosol. Nicotinate-mononucleotide adenylyltransferase (EC 6.3.5.1), encoded by WP_068316605.1.
- H2O + NMN → Phosphate + N Ribosylnicotinamide C11H15N2O5 in the cytosol. Nicotinamide ribonucleotide phosphohydrolase (EC 3.1.3.5), no gene assigned.
- Phosphate + N Ribosylnicotinamide C11H15N2O5 ⇌ H+ + Nicotinamide + Alpha-D-Ribose 1-phosphate in the cytosol. Purine nucleoside phosphorylase (EC 2.4.2.1), encoded by WP_068311728.1.
- H+ + Nicotinamide + 5-Phospho-alpha-D-ribose 1-diphosphate → NMN + Diphosphate in the cytosol. NMN synthetase (EC 2.4.2.12), encoded by WP_068313092.1.